A KEGG organism pathway
Organism: Massilia endophytica (Prokaryotes > Bacteria > Betaproteobacteria > Massilia)
Genes are placed on KEGG's reference pathway by orthology. The organism may not use every step.

Reaction sequence 1:
(1) Acetyl-CoA + Oxaloacetate <=> Citrate. Citrate + CoA <=> Acetyl-CoA + H2O + Oxaloacetate (R00351, EC 2.3.3.1, 2.3.3.5). Catalysed by citrate synthase: LSQ66_09570, gltA (LSQ66_13985); 2-methylcitrate synthase: prpC (LSQ66_04180).
(2) Citrate <=> Isocitrate. Citrate <=> cis-Aconitate + H2O (R01325, EC 4.2.1.3). Catalysed by aconitate hydratase A / 2-methylisocitrate dehydratase: acnA (LSQ66_14035). Then: Isocitrate <=> cis-Aconitate + H2O (R01900, EC 4.2.1.3). Catalysed by aconitate hydratase A / 2-methylisocitrate dehydratase: acnA. Alternatively: Citrate <=> Isocitrate (R01324, EC 4.2.1.3). Catalysed by aconitate hydratase A / 2-methylisocitrate dehydratase: acnA.
(3) Isocitrate => 2-Oxoglutarate. Isocitrate + NADP+ <=> Oxalosuccinate + NADPH + H+ (R01899, EC 1.1.1.42). Catalysed by isocitrate dehydrogenase: icd (LSQ66_04120). Then: Oxalosuccinate <=> 2-Oxoglutarate + CO2 (R00268, EC 1.1.1.42). Catalysed by isocitrate dehydrogenase: icd. Alternatively: Isocitrate + NADP+ <=> 2-Oxoglutarate + CO2 + NADPH + H+ (R00267, EC 1.1.1.42). Catalysed by isocitrate dehydrogenase: icd.
(4) 2-Oxoglutarate + Enzyme N6-(lipoyl)lysine => [Dihydrolipoyllysine-residue succinyltransferase] S-succinyldihydrolipoyllysine. 2-Oxoglutarate + Thiamin diphosphate <=> 3-Carboxy-1-hydroxypropyl-ThPP + CO2 (R00621, EC 1.2.4.2). Catalysed by 2-oxoglutarate dehydrogenase E1 component: LSQ66_13970. Then: 3-Carboxy-1-hydroxypropyl-ThPP + Enzyme N6-(lipoyl)lysine <=> [Dihydrolipoyllysine-residue succinyltransferase] S-succinyldihydrolipoyllysine + Thiamin diphosphate (R03316, EC 1.2.4.2). Catalysed by 2-oxoglutarate dehydrogenase E1 component: LSQ66_13970. Alternatively: 2-Oxoglutarate + Enzyme N6-(lipoyl)lysine <=> [Dihydrolipoyllysine-residue succinyltransferase] S-succinyldihydrolipoyllysine + CO2 (R01700, EC 1.2.4.2). Catalysed by 2-oxoglutarate dehydrogenase E1 component: LSQ66_13970.
(5) [Dihydrolipoyllysine-residue succinyltransferase] S-succinyldihydrolipoyllysine <=> Succinyl-CoA + Enzyme N6-(dihydrolipoyl)lysine. Succinyl-CoA + Enzyme N6-(dihydrolipoyl)lysine <=> CoA + [Dihydrolipoyllysine-residue succinyltransferase] S-succinyldihydrolipoyllysine (R02570, EC 2.3.1.61). Catalysed by 2-oxoglutarate dehydrogenase E2 component (dihydrolipoamide succinyltransferase): odhB (LSQ66_13965).
(6) Enzyme N6-(dihydrolipoyl)lysine <=> Enzyme N6-(lipoyl)lysine. Enzyme N6-(dihydrolipoyl)lysine + NAD+ <=> Enzyme N6-(lipoyl)lysine + NADH + H+ (R07618, EC 1.8.1.4). Catalysed by dihydrolipoyl dehydrogenase: lpdA (LSQ66_10140), lpdA (LSQ66_13955), lpdA (LSQ66_16270), LSQ66_22760.
(7) Succinyl-CoA <=> Succinate. ATP + Succinate + CoA <=> ADP + Orthophosphate + Succinyl-CoA (R00405, EC 6.2.1.5). Catalysed by succinyl-CoA synthetase alpha subunit: sucD (LSQ66_18890); succinyl-CoA synthetase beta subunit: sucC (LSQ66_18895).
(8) Succinate <=> Fumarate. Quinone + Succinate <=> Hydroquinone + Fumarate (R02164, EC 1.3.5.1). Catalysed by succinate dehydrogenase flavoprotein subunit: sdhA (LSQ66_14000); succinate dehydrogenase iron-sulfur subunit: LSQ66_13995; succinate dehydrogenase cytochrome b subunit: sdhC (LSQ66_14010); succinate dehydrogenase membrane anchor subunit: sdhD (LSQ66_14005).
(9) Fumarate <=> (S)-Malate. (S)-Malate <=> Fumarate + H2O (R01082, EC 4.2.1.2). Catalysed by fumarate hydratase, class I: LSQ66_02680; fumarate hydratase, class II: fumC (LSQ66_03280).
(10) (S)-Malate <=> Oxaloacetate. (S)-Malate + NAD+ <=> Oxaloacetate + NADH + H+ (R00342, EC 1.1.1.37). Catalysed by malate dehydrogenase: LSQ66_14020.

Reaction sequence 2:
(1) Pyruvate + Thiamin diphosphate => 2-(alpha-Hydroxyethyl)thiamine diphosphate. Pyruvate + Thiamin diphosphate <=> 2-(alpha-Hydroxyethyl)thiamine diphosphate + CO2 (R00014, EC 1.2.4.1). Catalysed by pyruvate dehydrogenase E1 component: aceE (LSQ66_16280).
(2) 2-(alpha-Hydroxyethyl)thiamine diphosphate + Enzyme N6-(lipoyl)lysine <=> [Dihydrolipoyllysine-residue acetyltransferase] S-acetyldihydrolipoyllysine + Thiamin diphosphate (R03270, EC 1.2.4.1). Catalysed by pyruvate dehydrogenase E1 component: aceE.
(3) [Dihydrolipoyllysine-residue acetyltransferase] S-acetyldihydrolipoyllysine <=> Acetyl-CoA + Enzyme N6-(dihydrolipoyl)lysine. Acetyl-CoA + Enzyme N6-(dihydrolipoyl)lysine <=> CoA + [Dihydrolipoyllysine-residue acetyltransferase] S-acetyldihydrolipoyllysine (R02569, EC 2.3.1.12). Catalysed by pyruvate dehydrogenase E2 component (dihydrolipoyllysine-residue acetyltransferase): aceF (LSQ66_16275).
  Alternative to steps 1-3: Pyruvate => Acetyl-CoA. Pyruvate + CoA + NAD+ <=> Acetyl-CoA + CO2 + NADH + H+ (R00209, EC 1.2.1.104). Catalysed by pyruvate dehydrogenase E1 component: aceE; dihydrolipoyl dehydrogenase: lpdA, LSQ66_22760; pyruvate dehydrogenase E2 component (dihydrolipoyllysine-residue acetyltransferase): aceF.
(4) Enzyme N6-(dihydrolipoyl)lysine <=> Enzyme N6-(lipoyl)lysine. Reaction R07618 (lpdA, LSQ66_22760), as in step 6 of reaction sequence 1.

Further reactions:
  Oxaloacetate => Phosphoenolpyruvate. GTP + Oxaloacetate <=> GDP + Phosphoenolpyruvate + CO2 (R00431, EC 4.1.1.32). Catalysed by phosphoenolpyruvate carboxykinase (GTP): LSQ66_22930.
  Oxaloacetate => Phosphoenolpyruvate. ITP + Oxaloacetate <=> IDP + Phosphoenolpyruvate + CO2 (R00726, EC 4.1.1.32). Catalysed by phosphoenolpyruvate carboxykinase (GTP): LSQ66_22930.

This pathway is Citrate cycle (TCA cycle) - Massilia endophytica.
KEGG pathway meny00020
Class: Metabolism > Carbohydrate metabolism

The citrate cycle (TCA cycle, Krebs cycle) is an important aerobic pathway for the final steps of the oxidation of carbohydrates and fatty acids. The cycle starts with acetyl-CoA, the activated form of acetate, derived from glycolysis and pyruvate oxidation for carbohydrates and from beta oxidation of fatty acids. The two-carbon acetyl group in acetyl-CoA is transferred to the four-carbon compound of oxaloacetate to form the six-carbon compound of citrate. In a series of reactions two carbons in citrate are oxidized to CO2 and the reaction pathway supplies NADH for use in the oxidative phosphorylation and other metabolic processes. The pathway also supplies important precursor metabolites including 2-oxoglutarate. At the end of the cycle the remaining four-carbon part is transformed back to oxaloacetate. According to the genome sequence data, many organisms seem to lack genes for the full cycle, but contain genes for specific segments.

Modules complete in this genome:
  Citrate cycle, first carbon oxidation, oxaloacetate => 2-oxoglutarate (M00010)
  Citrate cycle, second carbon oxidation, 2-oxoglutarate => oxaloacetate (M00011)
  Gluconeogenesis, oxaloacetate => fructose-6P (M00003)
  Citrate cycle (TCA cycle, Krebs cycle) (M00009)
  Pyruvate oxidation, pyruvate => acetyl-CoA (M00307)
  Methylcitrate cycle (M00982)
